(R)-noradrenaline biosynthesis in Coturnix japonica

Class: Catecholamine biosynthesis. Proteins placed by automatic annotation (unreviewed entries).

Sub-pathway: (R)-noradrenaline from dopamine
Step 1 of 1: dopamine beta-monooxygenase (EC 1.14.17.1). Genes: DBH (A0A8C2T2Y9)
  dopamine + 2 L-ascorbate + O2 = (R)-noradrenaline + 2 monodehydro-L-ascorbate radical + H2O [RHEA:19117]
